N-acetylneuraminate degradation in Streptomyces actuosus

Class: Amino-sugar metabolism. Proteins placed by automatic annotation (unreviewed entries).

Sub-pathway: D-fructose 6-phosphate from N-acetylneuraminate
Step 5 of 5: glucosamine-6-phosphate deaminase (EC 3.5.99.6). Genes: nagB (DMT42_26095, A0A2U9P6L4)
  alpha-D-glucosamine 6-phosphate + H2O = beta-D-fructose 6-phosphate + NH4(+) [RHEA:12172]
